Organism: Aegilops tauschii
Source: MapMan bin assignment (PLAZA 5.0)

Subgroup 1 (1):
AET1Gv20998300

Trans-long-chain prenyl (1):
AET7Gv21130200

MapMan bin: Coenzyme metabolism > prenylquinone biosynthesis > solanesyl diphosphate synthase activities
Identifier: 7.8.2
Parent bin: Coenzyme metabolism > prenylquinone biosynthesis
Child terms with annotated genes: Coenzyme metabolism > prenylquinone biosynthesis > solanesyl diphosphate synthase activities > solanesyl diphosphate synthase (SPS1/2) (1); Coenzyme metabolism > prenylquinone biosynthesis > solanesyl diphosphate synthase activities > trans-long-chain prenyl diphosphate synthase (PPPS) (1)
